# Lipid metabolism > fatty acid biosynthesis > plastidial fatty acid synthase (ptFAS) system > ketoacyl-ACP synthase (ptKAS) activities > ketoacyl-ACP synthase II

Organism: Zostera marina
Source: MapMan bin assignment (PLAZA 5.0)

Genes assigned to this bin (2):
- Zosma01g10110
- Zosma03g25390

Identifier: 5.1.4.2.2
Parent bin: Lipid metabolism > fatty acid biosynthesis > plastidial fatty acid synthase (ptFAS) system > ketoacyl-ACP synthase (ptKAS) activities
